Pentose and glucuronate interconversions in Paenibacillus phocaensis DSM 101777
Subsystem of AGORA2 Paenibacillus phocaensis DSM 101777, a genome-scale metabolic model of Paenibacillus phocaensis DSM 101777, version 2.01. It holds 19 reactions and 23 genes.
Reactions are grouped by the subsystem they have in other AGORA2 strains.

- 2-Dehydro-D-gluconate + NADP+ ⇌ 2,5-diketo-D-gluconate + H+ + NADPH in the cytoplasm. 2-dehydro-D-gluconate:NADP+ 2-oxidoreductase, encoded by BN3795_RS03965.
- D-ribulose 5-phosphate(2-) ⇌ D-Arabinose 5-phosphate in the cytoplasm. arabinose-5-phosphate isomerase (EC 5.3.1.13), encoded by BN3795_RS19915.
- L-arabinitol + NADP+ ⇌ L-arabinose + H+ + NADPH in the cytoplasm. L-arabinitol:NADP oxidoreductase (EC 1.1.1.21), encoded by BN3795_RS06765 or BN3795_RS17070.
- L-arabinose ⇌ L-Ribulose in the cytoplasm. L-arabinose isomerase (EC 5.3.1.4), encoded by BN3795_RS11455.
- D-Altronate → 2-Dehydro-3-deoxy-D-gluconate + H2O in the cytoplasm. altronate hydrolase (EC 4.2.1.7), encoded by BN3795_RS10855.
- 2-Dehydro-3-deoxy-D-gluconate + ATP → 2-Dehydro-3-deoxy-D-gluconate 6-phosphate + ADP + H+ in the cytoplasm. 2-dehydro-3-deoxygluconokinase (EC 2.7.1.178, 2.7.1.45), encoded by BN3795_RS11710.
- 2-Dehydro-3-deoxy-D-gluconate + NAD+ ⇌ 2,5-Diketo-3-deoxy-D-gluconate + H+ + NADH in the cytoplasm. 2-deoxy-D-gluconate 3-dehydrogenase, encoded by BN3795_RS11765.
- 2-Deoxy-D-gluconate + NAD+ ⇌ 3-Dehydro-2-deoxy-D-gluconate + H+ + NADH in the cytoplasm. 2-deoxy-D-gluconate 3-dehydrogenase, encoded by BN3795_RS11765.
- D-glucuronate ⇌ D-Fructuronate in the cytoplasm. glucuronate isomerase (D-glucuronate) (EC 5.3.1.12), encoded by BN3795_RS09630.
- D-Mannonate + NAD+ ⇌ D-Fructuronate + H+ + NADH in the cytoplasm. Mannonate oxidoreductase (EC 1.1.1.57), encoded by BN3795_RS19355 or BN3795_RS06920.
- D-Galacturonate ⇌ D-Tagaturonate in the cytoplasm. glucuronate isomerase (D-galacturonate) (EC 5.3.1.12), encoded by BN3795_RS09630.
- D-Altronate + NAD+ ⇌ H+ + NADH + D-Tagaturonate in the cytoplasm. tagaturonate reductase (EC 1.1.1.58), encoded by BN3795_RS10860 or BN3795_RS10860.
- L-Lyxose → L-xylulose in the cytoplasm. Lyxose isomerase (EC 5.3.1.15), encoded by BN3795_RS11440.
- ATP + L-xylulose ⇌ ADP + H+ + L-Xylulose 1-phosphate in the cytoplasm. Rhamnulokinase (EC 2.7.1.5), encoded by BN3795_RS11395 or BN3795_RS11435.
- D-Mannonate → 2-Dehydro-3-deoxy-D-gluconate + H2O in the cytoplasm. D-mannonate hydrolyase (EC 4.2.1.8), encoded by BN3795_RS06915 or BN3795_RS18700 or BN3795_RS19360.
- D-ribulose → D-Arabinose in the cytoplasm. Ribulose isomerase, irreversible (EC 5.3.1.3), encoded by BN3795_RS11385.
- L-Ribulose 5-phosphate ⇌ D-xylulose 5-phosphate(2-) in the cytoplasm. L-ribulose-phosphate 4-epimerase (EC 5.1.3.4), encoded by BN3795_RS11465.
- H2O + 2 NAD+ + UDPglucose ⇌ 3 H+ + 2 NADH + UDP-D-glucuronate in the cytoplasm. UDPglucoseNAD+ oxidoreductase (EC 1.1.1.22), encoded by BN3795_RS05675 or BN3795_RS05980.
- aldehydo-D-xylose ⇌ D-xylulose in the cytoplasm. xylose isomerase (EC 5.3.1.5), encoded by BN3795_RS01590.